# Photosynthesis > photophosphorylation > photosystem II > assembly > assembly factor (LPA2)

Organism: Tripterygium wilfordii
Source: MapMan bin assignment (PLAZA 5.0)

Genes assigned to this bin (1):
- TWI39G1186

Identifier: 1.1.1.3.2
Parent bin: Photosynthesis > photophosphorylation > photosystem II > assembly
